Pathway: RNA degradation - Bordetella flabilis
KEGG pathway bfz03018
Organism: Bordetella flabilis (Prokaryotes > Bacteria > Betaproteobacteria > Bordetella)
Genes are placed on KEGG's reference pathway by orthology. The organism may not use every step.
Class: Genetic Information Processing > Folding, sorting and degradation

The correct processing, quality control and turnover of cellular RNA molecules are critical to many aspects in the expression of genetic information. In eukaryotes, two major pathways of mRNA decay exist and both pathways are initiated by poly(A) shortening of the mRNA. In the 5' to 3' pathway, this is followed by decapping which then permits the 5' to 3' exonucleolytic degradation of transcripts. In the 3' to 5' pathway, the exosome, a large multisubunit complex, plays a key role. The exosome exists in archaeal cells, too. In bacteria, endoribonuclease E, a key enzyme involved in RNA decay and processing, organizes a protein complex called degradosome. RNase E or R interacts with the phosphate-dependent exoribonuclease polynucleotide phosphorylase, DEAD-box helicases, and additional factors in the RNA-degrading complex.

[Genes]
* BAU07_05780: RNA pyrophosphohydrolase [K08311; EC 3.6.1.-]
* BAU07_18310: ribonuclease E [K08300; EC 3.1.26.12]
* BAU07_17970: phosphopyruvate hydratase [K01689; EC 4.2.1.11]
* BAU07_07310: polyribonucleotide nucleotidyltransferase [K00962; EC 2.7.7.8]
* BAU07_20850: ATP-dependent RNA helicase [K11927; EC 5.6.2.7]
* BAU07_09655: ribonuclease R [K12573; EC 3.1.13.1]
* BAU07_08565: recombinase RecQ [K03654; EC 5.6.2.4]
* BAU07_20970: ATP-dependent DNA helicase RecQ [K03654; EC 5.6.2.4]
* BAU07_17530: transcription termination factor Rho [K03628]
* BAU07_20405: molecular chaperone DnaK [K04043]
* BAU07_03050: chaperonin GroL [K04077; EC 5.6.1.7]
* BAU07_05070: chaperonin GroL [K04077; EC 5.6.1.7]
* BAU07_17345: RNA chaperone Hfq [K03666]
* BAU07_20030: RNA degradosome polyphosphate kinase [K00937; EC 2.7.4.1]
* BAU07_13465: polyphosphate kinase 2 [K22468; EC 2.7.4.34]
* BAU07_20260: poly(A) polymerase [K00970; EC 2.7.7.19]
